ABC transporters - Metamycoplasma canadense
KEGG pathway mcan02010
Organism: Metamycoplasma canadense (Prokaryotes > Bacteria > Mycoplasmatota > Metamycoplasma)
Projected from a reference pathway through KEGG orthologs, so not all of it need apply to this organism.
Only part of this genome's gene assignments is listed here.
Class: Environmental Information Processing > Membrane transport

Interactions and regulation (reference wiring, genes placed by orthology):
- Key: -> activation, -| inhibition, => induced expression, =| repressed expression, --- binding, -+- dissociation, ..> indirect effect, -/- lost interaction, ... state change.
- Orthophosphoric monoester is linked to the complex of fecE + phnE (relation type not given)
- Spermidine/Putrescine is linked to the complex of potA + potB + potC (relation type not given)
- Maltose/Maltodextrin is linked to MCAN360_0535 [msmX] (relation type not given)
- Galactose oligosaccharide/Cyclomaltodextrin/Maltodextrin is linked to MCAN360_0535 [msmX] (relation type not given)
- Melibiose/Raffinose/Isomaltotriose is linked to MCAN360_0535 [msmX] (relation type not given)
- Mannitol/D-Sorbitol is linked to MCAN360_0535 [msmX] (relation type not given)
- Sucrose/Maltose/alpha,alpha-Trehalose is linked to MCAN360_0535 [msmX] (relation type not given)
- Oligopeptide is linked to the complex of appF + oppD + oppC/dppC + oppB/dppB (relation type not given)
- Cellobiose is linked to MCAN360_0535 [msmX] (relation type not given)
- alpha-1,5-L-Arabinobiose/alpha-1,5-L-Arabinotriose/alpha-1,5-L-Arabinotetraose is linked to MCAN360_0535 [msmX] (relation type not given)
- Chitobiose is linked to MCAN360_0535 [msmX] (relation type not given)
- D-Glucose/D-Mannose is linked to MCAN360_0535 [msmX] (relation type not given)
- Biotin is linked to the complex of cbiQ + cbiO1 + cbiO2 (relation type not given)

Genes:
- fecE (MCAN360_0299): phosphonate transport system ATP-binding protein [K02041; EC 7.3.2.2]
- phnE (MCAN360_0293): phosphonate transport system permease protein [K02042]
- MCAN360_0535: ABC transporter ATP-binding protein [K10112; EC 7.5.2.-]
- appF (MCAN360_0385): oligopeptide transport system ATP-binding protein [K10823]
- potC (MCAN360_0156): spermidine/putrescine transport system permease protein [K11070]
- potB (MCAN360_0158): spermidine/putrescine transport system permease protein [K11071]
- potA (MCAN360_0159): spermidine/putrescine transport system ATP-binding protein [K11072; EC 7.6.2.11]
- oppB (MCAN360_0381): oligopeptide transport system permease protein [K15581]
- dppB (MCAN360_0458): oligopeptide transport system permease protein [K15581]
- oppC (MCAN360_0382): oligopeptide transport system permease protein [K15582]
- dppC (MCAN360_0459): oligopeptide transport system permease protein [K15582]
- oppD (MCAN360_0384): oligopeptide transport system ATP-binding protein [K15583]
- cbiQ (MCAN360_0029): energy-coupling factor transport system permease protein [K16785]
- cbiO1 (MCAN360_0033): energy-coupling factor transport system ATP-binding protein [K16786; EC 7.-.-.-]
- cbiO2 (MCAN360_0031): energy-coupling factor transport system ATP-binding protein [K16787; EC 7.-.-.-]
- mdlB (MCAN360_0332): ATP-binding cassette, subfamily B, multidrug efflux pump [K18887]
- mdlB (MCAN360_0334): ATP-binding cassette, subfamily B, multidrug efflux pump [K18888]
